# Phytohormone action > gibberellin

Organism: Cenchrus purpureus
Source: MapMan bin assignment (PLAZA 5.0)

Phytohormone action > gibberellin > biosynthesis (38):
GWHGAORA003034 GWHGAORA005386 GWHGAORA005406 GWHGAORA010183 GWHGAORA010931 GWHGAORA011030 GWHGAORA017974 GWHGAORA017996 GWHGAORA020627 GWHGAORA021443 GWHGAORA021444 GWHGAORA021490 GWHGAORA022898 GWHGAORA022899 GWHGAORA022927 GWHGAORA024076 GWHGAORA024102 GWHGAORA024103 GWHGAORA028080 GWHGAORA029493 GWHGAORA030692 GWHGAORA033169 GWHGAORA033821 GWHGAORA035334 GWHGAORA037992
GWHGAORA041114 GWHGAORA042689 GWHGAORA045683 GWHGAORA046789 GWHGAORA050145 GWHGAORA052471 GWHGAORA055423 GWHGAORA056810 GWHGAORA059487 GWHGAORA059516 GWHGAORA059517 GWHGAORA063070 GWHGAORA063071

Phytohormone action > gibberellin > perception and signal transduction (10):
- GWHGAORA051287
- GWHGAORA019339
- GWHGAORA002935
- GWHGAORA051272
- GWHGAORA024153
- GWHGAORA056019
- GWHGAORA027592
- GWHGAORA037916
- GWHGAORA038903
- GWHGAORA054921

Phytohormone action > gibberellin > modification and degradation (25):
- GWHGAORA003567
- GWHGAORA003870
- GWHGAORA004833
- GWHGAORA005906
- GWHGAORA010782
- GWHGAORA011622
- GWHGAORA012365
- GWHGAORA027406
- GWHGAORA031545
- GWHGAORA034099
- GWHGAORA038308
- GWHGAORA038539
- GWHGAORA038820
- GWHGAORA039736
- GWHGAORA039758
- GWHGAORA040836
- GWHGAORA040907
- GWHGAORA042422
- GWHGAORA043089
- GWHGAORA043091
- GWHGAORA044858
- GWHGAORA047548
- GWHGAORA049978
- GWHGAORA055841
- GWHGAORA063526

Phytohormone action > gibberellin > transport (1):
GWHGAORA056642

Identifier: 11.6
Parent bin: Phytohormone action
Child terms with annotated genes: Phytohormone action > gibberellin > biosynthesis (38); Phytohormone action > gibberellin > perception and signal transduction (10); Phytohormone action > gibberellin > modification and degradation (25); Phytohormone action > gibberellin > transport (1)
